Dimethylallyl diphosphate biosynthesis in Streptomyces hoynatensis

Class: Isoprenoid biosynthesis. Proteins placed by automatic annotation (unreviewed entries).

Sub-pathway: dimethylallyl diphosphate from (2E)-4-hydroxy-3-methylbutenyl diphosphate
Step 1 of 1: 4-hydroxy-3-methylbut-2-enyl diphosphate reductase (EC 1.17.7.4). Genes: ispH (D7294_25105, A0A3A9YPU4), ispH (D7294_02105, A0A3A9ZIZ8)
  isopentenyl diphosphate + 2 oxidized [2Fe-2S]-[ferredoxin] + H2O = (2E)-4-hydroxy-3-methylbut-2-enyl diphosphate + 2 reduced [2Fe-2S]-[ferredoxin] + 2 H(+) [RHEA:24488]
  dimethylallyl diphosphate + 2 oxidized [2Fe-2S]-[ferredoxin] + H2O = (2E)-4-hydroxy-3-methylbut-2-enyl diphosphate + 2 reduced [2Fe-2S]-[ferredoxin] + 2 H(+) [RHEA:24825]

Sub-pathway: dimethylallyl diphosphate from isopentenyl diphosphate
Step 1 of 1: isopentenyl-diphosphate Delta-isomerase (EC 5.3.3.2). Genes: idi (D7294_16585, A0A3A9YZN8)
  isopentenyl diphosphate = dimethylallyl diphosphate [RHEA:23284]
